A KEGG organism pathway
Organism: Sinorhizobium terangae (Prokaryotes > Bacteria > Alphaproteobacteria > Sinorhizobium)
Derived from the reference map by orthology, which does not show that the pathway is active here.

Reactions:
  L-Methionine => S-Adenosyl-L-methionine. Orthophosphate + Diphosphate + S-Adenosyl-L-methionine <=> ATP + L-Methionine + H2O (R00177, EC 2.5.1.6). Catalysed by S-adenosylmethionine synthetase: metK (QA637_00240).
  cis-beta-D-Glucosyl-2-hydroxycinnamate => cis-2-Hydroxycinnamate. cis-beta-D-Glucosyl-2-hydroxycinnamate + H2O <=> cis-2-Hydroxycinnamate + D-Glucose (R04998, EC 3.2.1.21). Catalysed by beta-glucosidase: QA637_14650.
  3-Dehydroshikimate => 3,5-Dehydroshikimate. 3-Dehydroshikimate + NADP+ <=> 3,5-Dehydroshikimate + NADPH + H+ (R12885, EC 1.1.1.25). Catalysed by shikimate dehydrogenase: QA637_16715.

The pathway described above: Biosynthesis of various plant secondary metabolites - Sinorhizobium terangae
KEGG pathway steg00999
Class: Metabolism > Biosynthesis of other secondary metabolites
